Bacillaene biosynthesis in Bacillus swezeyi

Class: Antibiotic biosynthesis. Proteins placed by automatic annotation (unreviewed entries).

Other members. Genes: BW143_08760 (A0A1R1QP32), BW143_08775 (A0A1R1S3K2), BW143_08770 (A0A1R1S3N4), BW143_08780 (A0A1R1S3N8)
